A KEGG organism pathway
Organism: Ruegeria conchae (Prokaryotes > Bacteria > Alphaproteobacteria > Ruegeria)
Projected from a reference pathway through KEGG orthologs, so not all of it need apply to this organism.

Reaction sequence 1:
(1) Pyruvate => (S)-2-Acetolactate. (S)-2-Acetolactate + CO2 <=> 2 Pyruvate (R00226, EC 2.2.1.6). Catalysed by acetolactate synthase I/II/III large subunit: K3740_00495, K3740_02955, K3740_04560, K3740_05725, K3740_10250, K3740_19545, K3740_22670; acetolactate synthase I/III small subunit: ilvN (K3740_10255).
(2) (S)-2-Acetolactate <=> 3-Hydroxy-3-methyl-2-oxobutanoic acid (R05071, EC 1.1.1.86). Catalysed by ketol-acid reductoisomerase: ilvC (K3740_06535).
(3) 3-Hydroxy-3-methyl-2-oxobutanoic acid <=> (R)-2,3-Dihydroxy-3-methylbutanoate. (R)-2,3-Dihydroxy-3-methylbutanoate + NADP+ <=> 3-Hydroxy-3-methyl-2-oxobutanoic acid + NADPH + H+ (R04440, EC 1.1.1.86). Catalysed by ketol-acid reductoisomerase: ilvC.
* Alternative to steps 2-3: (S)-2-Acetolactate => (R)-2,3-Dihydroxy-3-methylbutanoate. (R)-2,3-Dihydroxy-3-methylbutanoate + NADP+ <=> (S)-2-Acetolactate + NADPH + H+ (R04439, EC 1.1.1.86). Catalysed by ketol-acid reductoisomerase: ilvC.
(4) (R)-2,3-Dihydroxy-3-methylbutanoate => 3-Methyl-2-oxobutanoic acid. (R)-2,3-Dihydroxy-3-methylbutanoate <=> 3-Methyl-2-oxobutanoic acid + H2O (R04441, EC 4.2.1.9). Catalysed by dihydroxy-acid dehydratase: ilvD (K3740_18790).
(5) 3-Methyl-2-oxobutanoic acid => L-Valine. L-Valine + 2-Oxoglutarate <=> 3-Methyl-2-oxobutanoic acid + L-Glutamate (R01214, EC 2.6.1.42). Catalysed by branched-chain amino acid aminotransferase: K3740_01625, K3740_17500.
(6) New starting compound: 2-Oxobutanoate => (S)-2-Aceto-2-hydroxybutanoate. Pyruvate + 2-Oxobutanoate <=> (S)-2-Aceto-2-hydroxybutanoate + CO2 (R08648, EC 2.2.1.6). Catalysed by acetolactate synthase I/II/III large subunit: K3740_00495, K3740_02955, K3740_04560, K3740_05725, K3740_10250, K3740_19545, K3740_22670; acetolactate synthase I/III small subunit: ilvN.
(7) (S)-2-Aceto-2-hydroxybutanoate <=> (R)-3-Hydroxy-3-methyl-2-oxopentanoate (R05069, EC 1.1.1.86). Catalysed by ketol-acid reductoisomerase: ilvC.
(8) (R)-3-Hydroxy-3-methyl-2-oxopentanoate <=> (R)-2,3-Dihydroxy-3-methylpentanoate. (R)-2,3-Dihydroxy-3-methylpentanoate + NADP+ <=> (R)-3-Hydroxy-3-methyl-2-oxopentanoate + NADPH + H+ (R05068, EC 1.1.1.86). Catalysed by ketol-acid reductoisomerase: ilvC.
(9) (R)-2,3-Dihydroxy-3-methylpentanoate => (S)-3-Methyl-2-oxopentanoic acid. (R)-2,3-Dihydroxy-3-methylpentanoate <=> (S)-3-Methyl-2-oxopentanoic acid + H2O (R05070, EC 4.2.1.9). Catalysed by dihydroxy-acid dehydratase: ilvD.
(10) (S)-3-Methyl-2-oxopentanoic acid => L-Isoleucine. L-Isoleucine + 2-Oxoglutarate <=> (S)-3-Methyl-2-oxopentanoic acid + L-Glutamate (R02199, EC 2.6.1.42). Catalysed by branched-chain amino acid aminotransferase: K3740_01625, K3740_17500.

Reaction sequence 2:
(1) 3-Methyl-2-oxobutanoic acid + Acetyl-CoA => alpha-Isopropylmalate. alpha-Isopropylmalate + CoA <=> Acetyl-CoA + 3-Methyl-2-oxobutanoic acid + H2O (R01213, EC 2.3.3.13). Catalysed by 2-isopropylmalate synthase: K3740_01930, cimA (K3740_09080).
(2) alpha-Isopropylmalate <=> (2R,3S)-3-Isopropylmalate. alpha-Isopropylmalate <=> 2-Isopropylmaleate + H2O (R03968, EC 4.2.1.33). Catalysed by 3-isopropylmalate/(R)-2-methylmalate dehydratase large subunit: leuC (K3740_00255), leuC (K3740_18870); 3-isopropylmalate/(R)-2-methylmalate dehydratase small subunit: leuD (K3740_00260), leuD (K3740_18860). Then: (2R,3S)-3-Isopropylmalate <=> 2-Isopropylmaleate + H2O (R04001, EC 4.2.1.33). Catalysed by 3-isopropylmalate/(R)-2-methylmalate dehydratase large subunit: leuC; 3-isopropylmalate/(R)-2-methylmalate dehydratase small subunit: leuD.
(3) (2R,3S)-3-Isopropylmalate => 4-Methyl-2-oxopentanoate. (2R,3S)-3-Isopropylmalate + NAD+ <=> (2S)-2-Isopropyl-3-oxosuccinate + NADH + H+ (R04426, EC 1.1.1.85). Catalysed by 3-isopropylmalate dehydrogenase: leuB (K3740_18830). Then: 4-Methyl-2-oxopentanoate + CO2 <=> (2S)-2-Isopropyl-3-oxosuccinate (R01652). Non-enzymatic.

Reaction sequence 3 (genes listed for only part of it):
(1) Pyruvate => (R)-2-Methylmalate. Reaction R07399. No gene is listed for this step.
(2) (R)-2-Methylmalate => 2-Methylmaleate. (R)-2-Methylmalate <=> 2-Methylmaleate + H2O (R03896, EC 4.2.1.35). Catalysed by 3-isopropylmalate/(R)-2-methylmalate dehydratase large subunit: leuC; 3-isopropylmalate/(R)-2-methylmalate dehydratase small subunit: leuD.
(3) 2-Methylmaleate => D-erythro-3-Methylmalate. 2-Methylmaleate + H2O <=> D-erythro-3-Methylmalate (R03898, EC 4.2.1.35). Catalysed by 3-isopropylmalate/(R)-2-methylmalate dehydratase large subunit: leuC; 3-isopropylmalate/(R)-2-methylmalate dehydratase small subunit: leuD.
(4) D-erythro-3-Methylmalate => 2-Oxobutanoate. 2-Oxobutanoate + CO2 + NADH + H+ <=> D-erythro-3-Methylmalate + NAD+ (R00994, EC 1.1.1.85). Catalysed by 3-isopropylmalate dehydrogenase: leuB.

Further reactions:
* L-Threonine => 2-Oxobutanoate. L-Threonine <=> 2-Oxobutanoate + Ammonia (R00996, EC 4.3.1.19). Catalysed by threonine dehydratase: K3740_14600, K3740_16185, ilvA (K3740_18320).
* 3-Methyl-2-oxobutanoic acid => L-Valine. L-Valine + H2O + NAD+ <=> 3-Methyl-2-oxobutanoic acid + Ammonia + NADH + H+ (R01434, EC 1.4.1.9). Catalysed by leucine dehydrogenase: K3740_01635.
* (S)-3-Methyl-2-oxopentanoic acid => L-Isoleucine. L-Isoleucine + NAD+ + H2O <=> (S)-3-Methyl-2-oxopentanoic acid + Ammonia + NADH + H+ (R02196, EC 1.4.1.9). Catalysed by leucine dehydrogenase: K3740_01635.
* L-Leucine <=> 4-Methyl-2-oxopentanoate. L-Leucine + H2O + NAD+ <=> 4-Methyl-2-oxopentanoate + Ammonia + NADH + H+ (R01088, EC 1.4.1.9). Catalysed by leucine dehydrogenase: K3740_01635.
* L-Leucine <=> 4-Methyl-2-oxopentanoate. L-Leucine + 2-Oxoglutarate <=> 4-Methyl-2-oxopentanoate + L-Glutamate (R01090, EC 2.6.1.42). Catalysed by branched-chain amino acid aminotransferase: K3740_01625, K3740_17500.

Name of this pathway: Valine, leucine and isoleucine biosynthesis - Ruegeria conchae
KEGG pathway rcon00290
Class: Metabolism > Amino acid metabolism

Modules complete in this genome:
* Valine/isoleucine biosynthesis, pyruvate => valine / 2-oxobutanoate => isoleucine (M00019)
* Isoleucine biosynthesis, threonine => 2-oxobutanoate => isoleucine (M00570)
* Leucine biosynthesis, 2-oxoisovalerate => 2-oxoisocaproate (M00432)
